A KEGG organism pathway
Organism: Miscanthus floridulus (Eukaryotes > Plants > Monocots > Grass family)
The steps and any description are KEGG's general ones. This genome's genes are matched to them by orthology.

## Genes
136547577: ribonucleases P/MRP protein subunit POP1-like [K01164; EC 3.1.26.5]
136552967: LOW QUALITY PROTEIN: ribonucleases P/MRP protein subunit POP1-like [K01164; EC 3.1.26.5]
136478924: 18S ribosomal RNA [K01979]
136531625: 18S ribosomal RNA [K01979]
136534400: 18S ribosomal RNA [K01979]
136535437: 18S ribosomal RNA [K01979]
136478778: 5.8S ribosomal RNA [K01986]
136535101: 5.8S ribosomal RNA [K01986]
136476766: casein kinase II subunit alpha-2-like [K03097; EC 2.7.11.1]
136476866: casein kinase II subunit alpha-2-like [K03097; EC 2.7.11.1]
136517804: casein kinase II subunit alpha-like [K03097; EC 2.7.11.1]
136532328: casein kinase II subunit alpha-like [K03097; EC 2.7.11.1]
136537975: casein kinase II subunit alpha-2-like [K03097; EC 2.7.11.1]
136538009: casein kinase II subunit alpha-2-like [K03097; EC 2.7.11.1]
136541356: casein kinase II subunit alpha [K03097; EC 2.7.11.1]
136549332: casein kinase II subunit alpha-like [K03097; EC 2.7.11.1]
136549333: casein kinase II subunit alpha-like [K03097; EC 2.7.11.1]
136491235: casein kinase II subunit beta-1-like isoform X1 [K03115]
136491241: casein kinase II subunit beta-1-like isoform X1 [K03115]
136492749: putative casein kinase II subunit beta-4 [K03115]
136496499: casein kinase II subunit beta-1-like isoform X1 [K03115]
136542343: putative casein kinase II subunit beta-4 isoform X1 [K03115]
136550186: putative casein kinase II subunit beta-4 isoform X1 [K03115]
136482465: probable ribonuclease P/MRP protein subunit POP5 [K03537; EC 3.1.26.5]
136482871: probable ribonuclease P/MRP protein subunit POP5 [K03537; EC 3.1.26.5]
136527234: probable ribonuclease P/MRP protein subunit POP5 [K03537; EC 3.1.26.5]
136511475: ribonuclease MRP protein subunit POP4-like isoform X1 [K03538; EC 3.1.26.5]
136516745: ribonuclease MRP protein subunit POP4-like [K03538; EC 3.1.26.5]
136517891: ribonuclease MRP protein subunit POP4-like [K03538; EC 3.1.26.5]
136486028: protein GAMETOPHYTE DEFECTIVE 1-like isoform X1 [K03539; EC 3.1.26.5]
136508131: protein GAMETOPHYTE DEFECTIVE 1-like isoform X1 [K03539; EC 3.1.26.5]
136476926: uncharacterized protein [K07178; EC 2.7.11.1]
136454071: serine/threonine-protein kinase rio2-like [K07179; EC 2.7.11.1]
136454108: serine/threonine-protein kinase rio2-like [K07179; EC 2.7.11.1]
136457160: serine/threonine-protein kinase rio2-like [K07179; EC 2.7.11.1]
136450225: GTP-binding nuclear protein Ran-2-like [K07936]
136458609: GTP-binding nuclear protein Ran-2-like [K07936]
136509918: GTP-binding nuclear protein Ran-2-like [K07936]
136516328: GTP-binding nuclear protein Ran-2 [K07936]
136516820: GTP-binding nuclear protein Ran-2 [K07936]
136522973: GTP-binding nuclear protein Ran-3-like [K07936]
136524256: GTP-binding nuclear protein Ran-3-like [K07936]
136528120: GTP-binding nuclear protein Ran-1-like [K07936]
136528135: GTP-binding nuclear protein Ran-1-like [K07936]
136512931: H/ACA ribonucleoprotein complex subunit 3 [K11130]
136455895: 5'-3' exoribonuclease 3-like [K12619; EC 3.1.13.-]
136508289: uncharacterized protein [K12845]
136537342: uncharacterized protein [K12845]
136540324: uncharacterized protein [K12845]
136516398: protein EXPORTIN 1A-like isoform X1 [K14290]
136517801: protein EXPORTIN 1A-like isoform X1 [K14290]
136541678: protein EXPORTIN 1A-like isoform X1 [K14290]
136549608: protein EXPORTIN 1A-like isoform X1 [K14290]
136493424: uncharacterized protein [K14525; EC 3.1.26.5]
136493502: uncharacterized protein [K14525; EC 3.1.26.5]
136497778: uncharacterized protein [K14525; EC 3.1.26.5]
136539860: nuclear/nucleolar GTPase 2 [K14537]
136546649: GTPase LSG1-2-like [K14539; EC 3.6.1.-]
136461717: U3 small nucleolar RNA-associated protein 10 [K14550]
136505133: uncharacterized protein [K14552]
136508085: LOW QUALITY PROTEIN: uncharacterized protein [K14552]
136552825: U3 small nucleolar RNA-associated protein 12 [K14556]
136517043: U3 small nucleolar RNA-associated protein MPP10 [K14559]
136453942: probable nucleolar protein 5-2 [K14565]
136457228: probable nucleolar protein 5-1 isoform X1 [K14565]
136486480: uncharacterized protein isoform X1 [K14565]
136508038: uncharacterized protein isoform X1 [K14565]
136515886: probable nucleolar protein 5-2 [K14565]
136518248: probable nucleolar protein 5-2 [K14565]
136531228: probable nucleolar protein 5-2 [K14565]
136543190: probable nucleolar protein 5-2 [K14565]
136463282: uncharacterized protein [K14568; EC 2.1.1.260]
136464016: uncharacterized protein [K14568; EC 2.1.1.260]
136471715: uncharacterized protein [K14568; EC 2.1.1.260]
136474503: uncharacterized protein [K14568; EC 2.1.1.260]
136545154: ribosome biogenesis protein BMS1 [K14569]
136492601: small RNA degrading nuclease 1-like isoform X1 [K14570; EC 3.1.-.-]
136533888: small RNA degrading nuclease 1-like isoform X1 [K14570; EC 3.1.-.-]
136520038: cell division control protein 48 homolog C-like [K14571]
136516313: nucleolar protein 4 [K14573]
136476578: uncharacterized protein [K14574]
136545717: adenylate kinase isoenzyme 6 homolog [K18532; EC 2.7.4.3]
136551352: adenylate kinase isoenzyme 6 homolog [K18532; EC 2.7.4.3]

This pathway is Ribosome biogenesis in eukaryotes - Miscanthus floridulus.
KEGG pathway mflo03008
Class: Genetic Information Processing > Translation

Ribosomes are the cellular factories responsible for making proteins. In eukaryotes, ribosome biogenesis involves the production and correct assembly of four rRNAs and about 80 ribosomal proteins. It requires hundreds of factors not present in the mature particle. In the absence of these proteins, ribosome biogenesis is stalled and cell growth is terminated even under optimal growth conditions. The primary pre-rRNA transcript is assembled into the 90S pre-ribosome, which contains both 40S and 60S assembly factors. Within this complex, the pre-rRNA is cleaved. pre-60S ribosomes are subjected to several sequential processing steps in the nucleoplasm involving numerous assembly intermediates before it is exported to the cytoplasm and matured into the 60S ribosomal subunit. The pre-40S ribosome is matured to the small ribosomal subunit in the cytoplasm by cleavage.
